Organism: Homo sapiens
Evidence: text mining, prediction, high-throughput screens or automatic expansion of pathway diagrams; not curated as such by hand

Text-mined or predicted regulation:
RPS6KA3 (Ribosomal protein S6 kinase alpha-3) acts on [this gene product] [NetworKIN; PMID 17570479]
AR (Androgen receptor) regulates transcription of [this gene product] [HTRIdb, ReMap, DoRothEA confidence D; PMID 20610535]
Transcription factors without a cited paper, each regulates transcription of [this gene product]: ARID2, ATF3, BRF2, CDX2, CEBPB, CXXC4, DUX4, EOMES, FOSL1, FOSL2, FOXA2, FOXO1, GTF2B, HNF1B, HOXB13, JUND, KLF1, KLF5, MAFB, NR1H2, NR2F6, ONECUT1, OTX2, PROX1, RELA, RUNX2, RXRA, SMAD3, SOX10, SOX2, SP1, SPIB, STAT3, STAT5B, TCF4, TCF7L2, TEAD1, TEAD4, TWIST1, ZNF175 [ReMap, DoRothEA confidence D]; CEBPA, CTCF, EGR1, PRDM14, STAT1, TFAP2C, TP53 [PAZAR, DoRothEA confidence D]; FOS, FOXA1, GATA2, GATA3, HNF4A, SPI1, VDR [PAZAR, ReMap, DoRothEA confidence B]; NR3C1, PPARG [ARACNe-GTEx, ReMap, DoRothEA confidence C]; PBX3 [ENCODE-proximal, ReMap, DoRothEA confidence D]; TCF12 [ARACNe-GTEx, JASPAR, ReMap, DoRothEA confidence B]; ZNF263 [HOCOMOCO, PAZAR, DoRothEA confidence C]
Phosphorylation at Ser411 by RPS6KA3 [KEA; PMID 17570479]

Target: PPP3CA
Identifier: Q08209
Protein name: Protein phosphatase 3 catalytic subunit alpha